# Protein modification > phosphorylation > CMGC protein kinase superfamily > protein kinase (SRPK)

Organism: Setaria italica
Source: MapMan bin assignment (PLAZA 5.0)

Genes assigned to this bin (3):
- Seita.2G300800
- Seita.2G311200
- Seita.9G092600

Identifier: 18.4.3.5
Parent bin: Protein modification > phosphorylation > CMGC protein kinase superfamily
